PlantSEED subsystem: Phenylpropanoids general biosynthesis

Organism: Phaseolus vulgaris. PlantSEED functional roles with their genes and reactions; genes were assigned by protein similarity to curated Arabidopsis enzymes.

Phenylalanine ammonia-lyase (EC 4.3.1.24)
  genes: Phvul.007G096100.1, Phvul.008G289500.1, Phvul.007G096300.1, Phvul.001G177700.1, Phvul.001G177800.1, Phvul.007G150500.1
  L-Phenylalanine <=> NH3 + (E)-Cinnamate
  L-Tyrosine => NH3 + 4-Coumarate
Trans-cinnamate 4-monooxygenase (EC 1.14.13.11)
  genes: Phvul.006G079700.1, Phvul.008G247400.1, Phvul.007G026000.1
  NADPH + O2 + H+ + (E)-Cinnamate => H2O + NADP + 4-Coumarate
Ferulate-5-hydroxylase (EC 1.14.13.-)
  genes: Phvul.003G259100.1, Phvul.002G111900.1, Phvul.003G259200.1
  NADPH + O2 + H+ + Ferulaldehyde => H2O + NADP + 5-Hydroxyconiferaldehyde
  NADPH + O2 + H+ + Ferulate => H2O + NADP + 5-Hydroxyferulate
Coniferyl-aldehyde dehydrogenase (EC 1.2.1.68)
  genes: Phvul.002G314000.1, Phvul.004G162300.1, Phvul.002G314100.1, Phvul.004G162200.1
  H2O + NADP + Sinapaldehyde => NADPH + 2 H+ + Sinapate
  H2O + NAD + Ferulaldehyde <=> NADH + 2 H+ + Ferulate
  H2O + NADP + Ferulaldehyde <=> NADPH + 2 H+ + Ferulate

Class: Cell wall

MetaCyc pathways covered: ferulate and sinapate biosynthesis; trans-cinnamoyl-CoA biosynthesis; phenylpropanoid biosynthesis, initial reactions